1,3-propanediol biosynthesis (engineered) in Chrysoparadoxa australica
Subsystem of phaeogem Chrysoparadoxa australica, a genome-scale metabolic model of Chrysoparadoxa australica. It holds 5 reactions and 43 genes.

- D-glucopyranose + ATP → D-glucopyranose 6-phosphate + ADP + H+ in the cytosol. ATP:D-glucose 6-phosphotransferase, encoded by (C_australica_Contig_675_5_1) or (C_australica_Contig_1274_6_1) or (C_australica_Contig_47_9_2) or (C_australica_Contig_561_7_1) or (C_australica_Contig_2041_3_1) or (C_australica_Contig_4008_1_1) or (C_australica_Contig_2041_3_1 and C_australica_Contig_4008_1_1).
- α-D-glucose 6-phosphate ⇌ β-D-fructofuranose 6-phosphate in the cytosol. beta-D-Glucose 6-phosphate ketol-isomerase, encoded by (C_australica_Contig_1180_1_2) or (C_australica_Contig_184_12_3) or (C_australica_Contig_15816_1_1 and C_australica_Contig_892_4_2) or (C_australica_Contig_15816_1_1) or (C_australica_Contig_2768_1_1) or (C_australica_Contig_17759_1_1 and C_australica_Contig_11440_1_1 and C_australica_Contig_7931_1_1) or (C_australica_Contig_11440_1_1) or (C_australica_Contig_195_1_6 and C_australica_Contig_458_1_13).
- ATP + β-D-fructofuranose 6-phosphate → H+ + ADP + β-D-fructofuranose 1,6-bisphosphate in the cytosol. 6-phosphofructokinase, encoded by (C_australica_Contig_595_8_1) or (C_australica_Contig_293_15_1) or (C_australica_Contig_656_1_3) or (C_australica_Contig_5627_1_1) or (C_australica_Contig_962_4_1) or (C_australica_Contig_6437_1_1).
- β-D-fructofuranose 1,6-bisphosphate ⇌ D-glyceraldehyde 3-phosphate + glycerone phosphate in the cytosol. 1,6-Diphosphofructose aldolase, encoded by (C_australica_Contig_310_4_1) or (C_australica_Contig_226_12_1) or (C_australica_Contig_436_9_2) or (C_australica_Contig_179_10_4) or (C_australica_Contig_415_6_1) or (C_australica_Contig_266_9_3) or (C_australica_Contig_320_11_2) or (C_australica_Contig_433_5_3) or (C_australica_Contig_1083_1_5) or (C_australica_Contig_14434_1_1) or (C_australica_Contig_4204_2_1) or (C_australica_Contig_20544_1_1).
- glycerone phosphate + NADH + H+ → NAD+ + sn-glycerol 3-phosphate in the cytosol. sn-Glycerol-3-phosphate:NAD+ 2-oxidoreductase, encoded by (C_australica_Contig_54_1_1) or (C_australica_Contig_1069_3_1) or (C_australica_Contig_3183_1_1 and C_australica_Contig_509_6_1) or (C_australica_Contig_19668_1_1 and C_australica_Contig_10981_1_1) or (C_australica_Contig_945_2_1) or (C_australica_Contig_8165_1_1 and C_australica_Contig_9145_1_1 and C_australica_Contig_54_1_1 and C_australica_Contig_19668_1_1 and C_australica_Contig_10981_1_1).

Genes: C_australica_Contig_54_1_1, C_australica_Contig_1069_3_1, C_australica_Contig_3183_1_1, C_australica_Contig_509_6_1, C_australica_Contig_19668_1_1, C_australica_Contig_10981_1_1, C_australica_Contig_945_2_1, C_australica_Contig_8165_1_1, C_australica_Contig_9145_1_1, C_australica_Contig_595_8_1, C_australica_Contig_293_15_1, C_australica_Contig_656_1_3, C_australica_Contig_5627_1_1, C_australica_Contig_962_4_1, C_australica_Contig_6437_1_1, C_australica_Contig_310_4_1, C_australica_Contig_226_12_1, C_australica_Contig_436_9_2, C_australica_Contig_179_10_4, C_australica_Contig_415_6_1, C_australica_Contig_266_9_3, C_australica_Contig_320_11_2, C_australica_Contig_433_5_3, C_australica_Contig_1083_1_5, C_australica_Contig_14434_1_1, C_australica_Contig_4204_2_1, C_australica_Contig_20544_1_1, C_australica_Contig_675_5_1, C_australica_Contig_1274_6_1, C_australica_Contig_47_9_2, C_australica_Contig_561_7_1, C_australica_Contig_2041_3_1, C_australica_Contig_4008_1_1, C_australica_Contig_1180_1_2, C_australica_Contig_184_12_3, C_australica_Contig_15816_1_1, C_australica_Contig_892_4_2, C_australica_Contig_2768_1_1, C_australica_Contig_17759_1_1, C_australica_Contig_11440_1_1, C_australica_Contig_7931_1_1, C_australica_Contig_195_1_6, C_australica_Contig_458_1_13